CTP biosynthesis via salvage pathway in Pantherophis guttatus

Class: Pyrimidine metabolism. Proteins placed by automatic annotation (unreviewed entries).

Sub-pathway: CTP from cytidine
Step 1 of 3: uridine/cytidine kinase (EC 2.7.1.48). Genes: LOC117667626 (A0A6P9C3B0)
  uridine + ATP = UMP + ADP + H(+) [RHEA:16825]
  cytidine + ATP = CMP + ADP + H(+) [RHEA:24674]

Not placed at a step:
Other members. Genes: UCK2 (A0A6P9BBM5)
